A KEGG organism pathway
Organism: Lathyrus oleraceus (garden pea) (Eukaryotes > Plants > Eudicots > Pea family)
The steps and any description are KEGG's general ones. This genome's genes are matched to them by orthology.

[Reaction sequence 1]
Step 1: L-Aspartate => 4-Phospho-L-aspartate. ATP + L-Aspartate <=> ADP + 4-Phospho-L-aspartate (R00480, EC 2.7.2.4). Catalysed by aspartate kinase: 127126380, 127126762; bifunctional aspartokinase / homoserine dehydrogenase 1: 127083169, 127107504.
Step 2: 4-Phospho-L-aspartate => L-Aspartate 4-semialdehyde. L-Aspartate 4-semialdehyde + Orthophosphate + NADP+ <=> 4-Phospho-L-aspartate + NADPH + H+ (R02291, EC 1.2.1.11). Catalysed by aspartate-semialdehyde dehydrogenase: 127100869.
Step 3: L-Aspartate 4-semialdehyde => (2S,4S)-4-Hydroxy-2,3,4,5-tetrahydrodipicolinate. L-Aspartate 4-semialdehyde + Pyruvate <=> (2S,4S)-4-Hydroxy-2,3,4,5-tetrahydrodipicolinate + H2O (R10147, EC 4.3.3.7). Catalysed by 4-hydroxy-tetrahydrodipicolinate synthase: 127075788, 127075789, 127127206, 127135613.
Step 4: (2S,4S)-4-Hydroxy-2,3,4,5-tetrahydrodipicolinate => 2,3,4,5-Tetrahydrodipicolinate. 2,3,4,5-Tetrahydrodipicolinate + NAD+ + H2O <=> (2S,4S)-4-Hydroxy-2,3,4,5-tetrahydrodipicolinate + NADH + H+ (R04198, EC 1.17.1.8). Catalysed by 4-hydroxy-tetrahydrodipicolinate reductase: 127074499. Alternatively: 2,3,4,5-Tetrahydrodipicolinate + NADP+ + H2O <=> (2S,4S)-4-Hydroxy-2,3,4,5-tetrahydrodipicolinate + NADPH + H+ (R04199, EC 1.17.1.8). Catalysed by 4-hydroxy-tetrahydrodipicolinate reductase: 127074499.
Step 5: 2,3,4,5-Tetrahydrodipicolinate <=> LL-2,6-Diaminoheptanedioate. LL-2,6-Diaminoheptanedioate + 2-Oxoglutarate <=> 2,3,4,5-Tetrahydrodipicolinate + L-Glutamate + H2O (R07613, EC 2.6.1.83). Catalysed by LL-diaminopimelate aminotransferase: 127100703, 127084873.
Step 6: LL-2,6-Diaminoheptanedioate <=> meso-2,6-Diaminoheptanedioate (R02735, EC 5.1.1.7). Catalysed by diaminopimelate epimerase: 127127355.
Step 7: meso-2,6-Diaminoheptanedioate => L-Lysine. meso-2,6-Diaminoheptanedioate <=> L-Lysine + CO2 (R00451, EC 4.1.1.20). Catalysed by diaminopimelate decarboxylase: 127120123.

[Further reactions]
L-Homoserine <=> L-Aspartate 4-semialdehyde. L-Homoserine + NAD+ <=> L-Aspartate 4-semialdehyde + NADH + H+ (R01773, EC 1.1.1.3). Catalysed by bifunctional aspartokinase / homoserine dehydrogenase 1: 127083169, 127107504.
L-Homoserine <=> L-Aspartate 4-semialdehyde. L-Homoserine + NADP+ <=> L-Aspartate 4-semialdehyde + NADPH + H+ (R01775, EC 1.1.1.3). Catalysed by bifunctional aspartokinase / homoserine dehydrogenase 1: 127083169, 127107504.

The pathway described above: Lysine biosynthesis - Lathyrus oleraceus (garden pea)
KEGG pathway psat00300
Class: Metabolism > Amino acid metabolism

[Modules complete in this genome]
Lysine biosynthesis, DAP aminotransferase pathway, aspartate => lysine (M00527)
